Mannan Metabolism in Glycomyces sambucus CGMCC 4 3147
Subsystem of EMBL GEMs Glycomyces sambucus CGMCC 4 3147, a genome-scale metabolic model of Glycomyces sambucus CGMCC 4 3147. It holds 3 reactions and 1 gene.
The model file names no subsystems; reactions are grouped by the subsystem or pathway that their identifiers have in BiGG, VMH, KEGG or MetaCyc, so a group may be only a fragment of its pathway.

reaction | equation | compartment | EC | gene rule | PMID
Mannase | H2O + Mannotetraose => D-Mannose + Mannotriose (beta-1,4) | cytosol | - | WP_091053168.1 | -
Mannase | H2O + Mannotriose (beta-1,4) => D-Mannose + Mannobiose (beta-1,4) | cytosol | - | WP_091053168.1 | -
Mannase | H2O + Mannobiose (beta-1,4) => 2 D-Mannose | cytosol | - | WP_091053168.1 | -